A KEGG organism pathway
Organism: Piscinibacter gummiphilus (Prokaryotes > Bacteria > Betaproteobacteria > Piscinibacter)
Projected from a reference pathway through KEGG orthologs, so not all of it need apply to this organism.

Reactions
di-trans,poly-cis-Undecaprenyl diphosphate => di-trans,poly-cis-Undecaprenyl phosphate. di-trans,poly-cis-Undecaprenyl diphosphate + H2O <=> di-trans,poly-cis-Undecaprenyl phosphate + Orthophosphate (R05627, EC 3.6.1.27). Catalysed by undecaprenyl-diphosphatase: A4W93_11950.

This pathway is Teichoic acid biosynthesis - Piscinibacter gummiphilus.
KEGG pathway rgu00552
Class: Metabolism > Glycan biosynthesis and metabolism
